MapMan bin: Protein modification > phosphorylation > AGC protein kinase superfamily > protein kinase (PDK)
Species: Actinidia chinensis
Database: MapMan bin assignment (PLAZA 5.0)
Identifier: 18.4.6.2
Parent bin: Protein modification > phosphorylation > AGC protein kinase superfamily

Genes assigned to this bin (2):
- Actinidia06711
- Actinidia18562
